Pathway: Gastric cancer - Cavia porcellus (domestic guinea pig)
KEGG pathway cpoc05226
Organism: Cavia porcellus (domestic guinea pig) (Eukaryotes > Animals > Mammals > Rodents)
Projected from a reference pathway through KEGG orthologs, so not all of it need apply to this organism.
Class: Human Diseases > Cancer: specific types

Gastric cancer (GC) is one of the world's most common cancers. According to Lauren's histological classification gastric cancer is divided into two distinct histological groups - the intestinal and diffuse types. Several genetic changes have been identified in intestinal-type GC. The intestinal metaplasia is characterized by mutations in p53 gene, reduced expression of retinoic acid receptor beta (RAR-beta) and hTERT expression. Gastric adenomas furthermore display mutations in the APC gene, reduced p27 expression and cyclin E amplification. In addition, amplification and overexpression of c-ErbB2, reduced TGF-beta receptor type I (TGFBRI) expression and complete loss of p27 expression are commonly observed in more advanced GC. The main molecular changes observed in diffuse-type GCs include loss of E-cadherin function by mutations in CDH1 and amplification of MET and FGFR2F.

[Interactions and regulation (reference wiring, genes placed by orthology)]
Cdx2 induces expression of Cdh17, Reg4 and Abcb1/100732684 [ABCB1].
Cdx2 represses expression of Shh.
Wnt1 group (Wnt1, Wnt2b, Wnt2, Wnt3a, Wnt3, Wnt4, Wnt5b, Wnt5a, Wnt6, Wnt7b, Wnt7a, Wnt8a, Wnt8b, Wnt9a, Wnt9b, Wnt10a, Wnt10b, Wnt11, Wnt16) activates the complex of Lrp5/Lrp6 + Fzd7 group (Fzd7, Fzd1, Fzd2, Fzd3, Fzd4, Fzd5, Fzd6, Fzd9, Fzd10).
Fzd7 group activates Dvl1/Dvl2/Dvl3.
Dvl1/Dvl2/Dvl3 binds Frat2.
Dvl1/Dvl2/Dvl3 inhibits Gsk3b.
The complex of Axin1/Axin2 + Apc/Apc2 + Gsk3b inhibits the complex of Csnk1a1 + Ctnnb1 by phosphorylation.
Ctnnb1 activates Tcf7 group (Tcf7, Tcf7l1, Tcf7l2, Lef1).
Tcf7 group induces expression of Myc and Ccnd1.
Retinoate/9-cis-Retinoic acid activates the complex of Rarb + Rxra/Rxrb/Rxrg (this link is lost in the disease state).
Tp53 has lost its interaction with Cdkn1a, Gadd45a/Gadd45b, Bax, Bak1, Ddb2 and Polk.
Egf activates the complex of Erbb2 + Egfr.
The complex of Erbb2 + Egfr activates Shc1 group (Shc1, Shc2, Shc3, Shc4) and Pik3cd group (Pik3cd, Pik3cb, Pik3ca, Pik3r3, Pik3r1, Pik3r2).
Shc1 group activates Grb2.
Grb2 activates Sos1/Sos2.
Sos1/Sos2 activates Hras/Kras/Nras.
Hras/Kras/Nras activates Araf/Braf/Raf1.
Araf/Braf/Raf1 activates Map2k1/Map2k2 by phosphorylation.
Map2k1/Map2k2 activates Mapk1/Mapk3 by phosphorylation.
Pik3cd group activates Phosphatidylinositol-3,4,5-trisphosphate.
Phosphatidylinositol-3,4,5-trisphosphate activates Akt2/Akt1/Akt3.
Akt2/Akt1/Akt3 indirectly activates Mtor.
Akt2/Akt1/Akt3 inhibits Tp53 by phosphorylation.
Tp53 inhibits Bcl2.
Mtor activates Rps6kb1/Rps6kb2.
Tert activates DNA.
Tgfb1/Tgfb2/Tgfb3 activates the complex of Tgfbr1 + Tgfbr2.
The complex of Tgfbr1 + Tgfbr2 has lost its interaction with Smad2/Smad3.
Smad2/Smad3 binds Smad4.
Smad2/Smad3 induces expression of Cdkn2b and Cdkn1a (this link is lost in the disease state).
Cdkn1b inhibits the complex of Ccne2/Ccne1 + Cdk2 (this link is lost in the disease state).
The complex of Ccne2/Ccne1 + Cdk2 phosphorylates Rb1.
Rb1 dissociates from E2f1/E2f2/E2f3.
Cdh1 binds Ctnna1/Ctnna2/Ctnna3 and Jup.
Cdh1 binds Ctnnb1 (missing interaction).
Hgf activates Met.
Met activates Grb2 and Gab1.
Gab1 activates Pik3cd group.
Akt2/Akt1/Akt3 inhibits Gsk3b.
Fgf1 group (Fgf1, Fgf2, Fgf5, Fgf10, Fgf16, Fgf6, Fgf17, Fgf7, Fgf18, Fgf20, Fgf9, Fgf3, Fgf4, Fgf22, Fgf21, Fgf23) activates Fgfr2.
Fgfr2 activates Grb2 and Gab1.
Tert activates DNA.
Tp53 induces expression of Cdkn1a, Gadd45a/Gadd45b, Bax, Bak1, Ddb2 and Polk (this link is lost in the disease state).

[Genes]
Cdx2 (100720187): homeobox protein CDX-2 isoform X1 [K22234]
Cdh17 (100718080): cadherin-17 [K06811]
Reg4 (100727547): regenerating islet-derived protein 4 [K22244]
100732684: multidrug resistance protein 1-like [K05658; EC 7.6.2.2]
Abcb1 (100733532): multidrug resistance protein 1 [K05658; EC 7.6.2.2]
Shh (100732014): sonic hedgehog protein [K11988]
Tp53 (100379269): cellular tumor antigen p53 [K04451]
Cdkn1a (100720449): cyclin-dependent kinase inhibitor 1 [K06625]
Gadd45a (100719739): growth arrest and DNA damage-inducible protein GADD45 alpha [K04402]
Gadd45b (100730773): growth arrest and DNA damage-inducible protein GADD45 beta [K04402]
Bax (100730890): apoptosis regulator BAX isoform X1 [K02159]
Bak1 (100734553): bcl-2 homologous antagonist/killer isoform X2 [K14021]
Ddb2 (100726538): DNA damage-binding protein 2 isoform X1 [K10140]
Polk (100726233): DNA polymerase kappa [K03511; EC 2.7.7.7]
Rarb (100379264): retinoic acid receptor beta [K08528]
Rxra (100728437): retinoic acid receptor RXR-alpha isoform X1 [K08524]
Rxrb (100732959): retinoic acid receptor RXR-beta isoform X2 [K08525]
Rxrg (100731736): retinoic acid receptor RXR-gamma isoform X1 [K08526]
Wnt1 (100717026): LOW QUALITY PROTEIN: proto-oncogene Wnt-1 [K03209]
Wnt2b (100714996): protein Wnt-2b [K00182]
Wnt2 (100719346): protein Wnt-2 [K00182]
Wnt3a (100726694): protein Wnt-3a [K00312]
Wnt3 (100734613): proto-oncogene Wnt-3 [K00312]
Wnt4 (100724855): protein Wnt-4 isoform X1 [K00408]
Wnt5b (100715484): protein Wnt-5b isoform X2 [K00444]
Wnt5a (100723890): protein Wnt-5a isoform X1 [K00444]
Wnt6 (100713618): protein Wnt-6 [K00445]
Wnt7b (100726062): protein Wnt-7b [K00572]
Wnt7a (100719106): protein Wnt-7a [K00572]
Wnt8a (100725534): protein Wnt-8a [K00714]
Wnt8b (100724403): protein Wnt-8b [K00714]
Wnt9a (100726329): protein Wnt-9a [K01064]
Wnt9b (100729157): protein Wnt-9b [K01064]
Wnt10a (100713337): protein Wnt-10a [K01357]
Wnt10b (100728910): protein Wnt-10b [K01357]
Wnt11 (100718108): protein Wnt-11 isoform X1 [K01384]
Wnt16 (100721822): protein Wnt-16 [K01558]
Fzd7 (100735394): frizzled-7 [K02432]
Fzd1 (100730489): LOW QUALITY PROTEIN: frizzled-1 [K02432]
Fzd2 (100726820): frizzled-2 [K02235]
Fzd3 (100716417): LOW QUALITY PROTEIN: frizzled-3 [K02329]
Fzd4 (100714941): frizzled-4 [K02354]
Fzd5 (100728348): frizzled-5 [K02375]
Fzd6 (100719748): LOW QUALITY PROTEIN: frizzled-6 [K02376]
Fzd9 (100735834): frizzled-9 [K02842]
Fzd10 (100731601): frizzled-10 [K02842]
Lrp5 (100714196): low-density lipoprotein receptor-related protein 5 [K03068]
Lrp6 (100735282): low-density lipoprotein receptor-related protein 6 [K03068]
Dvl1 (100728748): segment polarity protein dishevelled homolog DVL-1 isoform X1 [K02353]
Dvl2 (100717450): segment polarity protein dishevelled homolog DVL-2 isoform X1 [K02353]
Dvl3 (100723761): segment polarity protein dishevelled homolog DVL-3 [K02353]
Frat2 (101789016): LOW QUALITY PROTEIN: GSK-3-binding protein FRAT2 [K03096]
Gsk3b (100714392): glycogen synthase kinase-3 beta isoform X2 [K03083; EC 2.7.11.26]
Axin1 (100718536): axin-1 isoform X1 [K02157]
Axin2 (100731715): axin-2 isoform X1 [K04385]
Apc (100723694): adenomatous polyposis coli protein isoform X2 [K02085]
Apc2 (100735498): LOW QUALITY PROTEIN: adenomatous polyposis coli protein 2 [K02085]
Ctnnb1 (100732604): catenin beta-1 [K02105]
Csnk1a1 (100724050): casein kinase I isoform X3 [K08957; EC 2.7.11.1]
Tcf7 (100712802): transcription factor 7 [K02620]
Tcf7l1 (100731379): transcription factor 7-like 1 [K04490]
Tcf7l2 (100715721): transcription factor 7-like 2 isoform X1 [K04491]
Lef1 (100716066): lymphoid enhancer-binding factor 1 isoform X2 [K04492]
Myc (100724557): myc proto-oncogene protein isoform X2 [K04377]
Ccnd1 (100729808): G1/S-specific cyclin-D1 [K04503]
Tert (100732437): LOW QUALITY PROTEIN: telomerase reverse transcriptase [K11126; EC 2.7.7.49]
Egf (100714471): pro-epidermal growth factor isoform X1 [K04357]
Egfr (100725363): epidermal growth factor receptor [K04361; EC 2.7.10.1]
Erbb2 (100727657): receptor tyrosine-protein kinase erbB-2 [K05083; EC 2.7.10.1]
Shc1 (100734561): SHC-transforming protein 1 isoform X2 [K06279]
Shc2 (100723025): SHC-transforming protein 2 [K17447]
Shc3 (100732336): SHC-transforming protein 3 [K17448]
Shc4 (100717842): SHC-transforming protein 4 [K17449]
Grb2 (100715453): growth factor receptor-bound protein 2 [K04364]
Sos1 (100721165): LOW QUALITY PROTEIN: son of sevenless homolog 1 [K03099]
Sos2 (100726398): son of sevenless homolog 2 [K03099]
Hras (100735038): GTPase HRas isoform X1 [K02833]
Kras (100716262): GTPase KRas isoform X3 [K07827]
Nras (100135584): GTPase NRas [K07828]
Araf (100727629): serine/threonine-protein kinase A-Raf [K08845; EC 2.7.11.1]
Braf (100717765): LOW QUALITY PROTEIN: serine/threonine-protein kinase B-raf [K04365; EC 2.7.11.1]
Raf1 (100720110): RAF proto-oncogene serine/threonine-protein kinase isoform X2 [K04366; EC 2.7.11.1]
Map2k1 (100712888): dual specificity mitogen-activated protein kinase kinase 1 isoform X2 [K04368; EC 2.7.12.2]
Map2k2 (100728923): dual specificity mitogen-activated protein kinase kinase 2 [K04369; EC 2.7.12.2]
Mapk1 (100715180): mitogen-activated protein kinase 1 [K04371; EC 2.7.11.24]
Mapk3 (100725692): mitogen-activated protein kinase 3 [K04371; EC 2.7.11.24]
Pik3cd (100720622): phosphatidylinositol 4,5-bisphosphate 3-kinase catalytic subunit delta isoform isoform X1 [K00922; EC 2.7.1.153]
Pik3cb (100727986): phosphatidylinositol 4,5-bisphosphate 3-kinase catalytic subunit beta isoform [K00922; EC 2.7.1.153]
Pik3ca (100735084): LOW QUALITY PROTEIN: phosphatidylinositol 4,5-bisphosphate 3-kinase catalytic subunit alpha isoform [K00922; EC 2.7.1.153]
Pik3r3 (100734206): phosphatidylinositol 3-kinase regulatory subunit gamma isoform X1 [K02649]
Pik3r1 (100730242): LOW QUALITY PROTEIN: phosphatidylinositol 3-kinase regulatory subunit alpha [K02649]
Pik3r2 (100734044): phosphatidylinositol 3-kinase regulatory subunit beta [K02649]
Akt2 (100719925): RAC-beta serine/threonine-protein kinase [K04456; EC 2.7.11.1]
Akt1 (100714724): RAC-alpha serine/threonine-protein kinase [K04456; EC 2.7.11.1]
Akt3 (100724315): LOW QUALITY PROTEIN: RAC-gamma serine/threonine-protein kinase [K04456; EC 2.7.11.1]
Mtor (100724938): serine/threonine-protein kinase mTOR [K07203; EC 2.7.11.1]
Rps6kb1 (100727216): LOW QUALITY PROTEIN: ribosomal protein S6 kinase beta-1 [K04688; EC 2.7.11.1]
Rps6kb2 (100722430): ribosomal protein S6 kinase beta-2 isoform X1 [K04688; EC 2.7.11.1]
Bcl2 (100733337): LOW QUALITY PROTEIN: apoptosis regulator Bcl-2 [K02161]
Mlh1 (100717848): DNA mismatch repair protein Mlh1 isoform X2 [K08734]
Cdkn1b (100729359): cyclin-dependent kinase inhibitor 1B [K06624]
Cdk2 (100714324): cyclin-dependent kinase 2 isoform X2 [K02206; EC 2.7.11.22]
Ccne2 (100734034): G1/S-specific cyclin-E2 [K06626]
Ccne1 (100727568): G1/S-specific cyclin-E1 [K06626]
Rb1 (100716297): LOW QUALITY PROTEIN: retinoblastoma-associated protein [K06618]
E2f1 (100729531): transcription factor E2F1 [K17454]
E2f2 (100714679): LOW QUALITY PROTEIN: transcription factor E2F2 [K09389]
E2f3 (100722981): transcription factor E2F3 isoform X1 [K06620]
Tgfb1 (100135628): transforming growth factor beta-1 precursor [K13375]
Tgfb2 (100720726): transforming growth factor beta-2 isoform X3 [K13376]
Tgfb3 (100715426): transforming growth factor beta-3 [K13377]
Tgfbr1 (100715237): TGF-beta receptor type-1 isoform X1 [K04674; EC 2.7.11.30]
Tgfbr2 (100718284): TGF-beta receptor type-2 isoform X3 [K04388; EC 2.7.11.30]
Smad2 (100726958): LOW QUALITY PROTEIN: mothers against decapentaplegic homolog 2 [K04500]
Smad3 (100731807): mothers against decapentaplegic homolog 3 isoform X1 [K23605]
Smad4 (100717853): mothers against decapentaplegic homolog 4 isoform X1 [K04501]
Cdkn2b (100732246): cyclin-dependent kinase 4 inhibitor B [K04685]
Cdh1 (100726210): cadherin-1 [K05689]
Ctnna1 (100720469): LOW QUALITY PROTEIN: catenin alpha-1 [K05691]
Ctnna2 (100730912): catenin alpha [K05691]
Ctnna3 (100729463): catenin alpha-3 isoform X1 [K05691]
Jup (100714103): junction plakoglobin [K10056]
Hgf (100730730): hepatocyte growth factor isoform X1 [K05460]
Met (100718790): hepatocyte growth factor receptor [K05099; EC 2.7.10.1]
Fgf1 (100727152): fibroblast growth factor 1 isoform X2 [K18496]
Fgf2 (100721182): fibroblast growth factor 2 isoform X1 [K18497]
Fgf5 (100722934): fibroblast growth factor 5 isoform X2 [K04358]
Fgf10 (100730085): fibroblast growth factor 10 [K04358]
Fgf16 (100723648): fibroblast growth factor 16 [K04358]
Fgf6 (100730876): fibroblast growth factor 6 [K04358]
Fgf17 (100727356): fibroblast growth factor 17 isoform X1 [K04358]
Fgf7 (100718957): fibroblast growth factor 7 [K04358]
Fgf18 (100715152): fibroblast growth factor 18 [K04358]
Fgf20 (100732836): LOW QUALITY PROTEIN: fibroblast growth factor 20 [K04358]
Fgf9 (100727609): fibroblast growth factor 9 [K04358]
Fgf3 (100716446): fibroblast growth factor 3 [K04358]
Fgf4 (100730350): fibroblast growth factor 4 [K04358]
Fgf22 (100721186): fibroblast growth factor 22 [K04358]
Fgf21 (100728398): fibroblast growth factor 21 [K22429]
Fgf23 (100717518): fibroblast growth factor 23 [K22428]
Fgfr2 (100379152): fibroblast growth factor receptor 2 [K05093; EC 2.7.10.1]
Gab1 (100730023): GRB2-associated-binding protein 1 isoform X4 [K09593]

[Compounds on the reference map, across all species]
DNA; Retinoate; Phosphatidylinositol-3,4,5-trisphosphate; 9-cis-Retinoic acid

[Related pathways]
MAPK signaling pathway; Cell cycle; p53 signaling pathway; PI3K-Akt signaling pathway; Wnt signaling pathway; TGF-beta signaling pathway; Adherens junction
